A KEGG organism pathway
Organism: Planktothrix pseudagardhii (Prokaryotes > Bacteria > Cyanobacteriota > Planktothrix)
Projected from a reference pathway through KEGG orthologs, so not all of it need apply to this organism.

[Reactions]
- UDP-N-acetyl-alpha-D-glucosamine => UDP-3-O-(3-hydroxytetradecanoyl)-N-acetylglucosamine. (3R)-3-Hydroxytetradecanoyl-[acyl-carrier protein] + UDP-N-acetyl-alpha-D-glucosamine <=> Acyl-carrier protein + UDP-3-O-(3-hydroxytetradecanoyl)-N-acetylglucosamine (R04567, EC 2.3.1.129). Catalysed by UDP-N-acetylglucosamine acyltransferase: lpxA (NO713_00699).
- UDP-3-O-(3-hydroxytetradecanoyl)-N-acetylglucosamine => UDP-3-O-(3-hydroxytetradecanoyl)-D-glucosamine. UDP-3-O-(3-hydroxytetradecanoyl)-N-acetylglucosamine + H2O <=> UDP-3-O-(3-hydroxytetradecanoyl)-D-glucosamine + Acetate (R04587, EC 3.5.1.108). Catalysed by UDP-3-O-[3-hydroxymyristoyl] N-acetylglucosamine deacetylase: lpxC (NO713_00697).
- UDP-3-O-(3-hydroxytetradecanoyl)-D-glucosamine => UDP-2,3-bis(3-hydroxytetradecanoyl)glucosamine. UDP-3-O-(3-hydroxytetradecanoyl)-D-glucosamine + (3R)-3-Hydroxytetradecanoyl-[acyl-carrier protein] <=> UDP-2,3-bis(3-hydroxytetradecanoyl)glucosamine + Acyl-carrier protein (R04550, EC 2.3.1.191). Catalysed by UDP-3-O-[3-hydroxymyristoyl] glucosamine N-acyltransferase: lpxD (NO713_01315).
- UDP-2,3-bis(3-hydroxytetradecanoyl)glucosamine + Lipid X => Lipid A disaccharide. UDP-2,3-bis(3-hydroxytetradecanoyl)glucosamine + Lipid X <=> UDP + Lipid A disaccharide (R04606, EC 2.4.1.182). Catalysed by lipid-A-disaccharide synthase: lpxB (NO713_02815).

This pathway is Lipopolysaccharide biosynthesis - Planktothrix pseudagardhii.
KEGG pathway ppsu00540
Class: Metabolism > Glycan biosynthesis and metabolism
